A KEGG organism pathway
Organism: Candidatus Paraimprobicoccus trichonymphae (Prokaryotes > Bacteria > Clostridia > Paraimprobicoccus)
Genes are placed on KEGG's reference pathway by orthology. The organism may not use every step.

## Reaction sequence 1 (genes listed for only part of it)
Step 1: L-Methionine => S-Adenosyl-L-methionine. Orthophosphate + Diphosphate + S-Adenosyl-L-methionine <=> ATP + L-Methionine + H2O (R00177, EC 2.5.1.6). Catalysed by S-adenosylmethionine synthetase: RsTaC01_0263.
Step 2: S-Adenosyl-L-methionine => S-Adenosyl-L-homocysteine. S-Adenosyl-L-methionine + DNA cytosine <=> S-Adenosyl-L-homocysteine + 5-Methylcytosine in DNA (R04858, EC 2.1.1.37). Catalysed by DNA (cytosine-5)-methyltransferase 1: RsTaC01_0897.
Step 3: S-Adenosyl-L-homocysteine => L-Homocysteine. Reaction R00192. No gene is listed for this step.
Step 4: L-Serine + L-Homocysteine => L-Cystathionine. Reaction R01290. No gene is listed for this step.

## Further reactions
5'-Methylthioadenosine => S-Methyl-5-thio-D-ribose 1-phosphate. 5'-Methylthioadenosine + Orthophosphate <=> Adenine + S-Methyl-5-thio-D-ribose 1-phosphate (R01402, EC 2.4.2.28). Catalysed by purine-nucleoside/S-methyl-5'-thioadenosine phosphorylase / adenosine deaminase: RsTaC01_0135.
4-Phospho-L-aspartate => L-Aspartate 4-semialdehyde. L-Aspartate 4-semialdehyde + Orthophosphate + NADP+ <=> 4-Phospho-L-aspartate + NADPH + H+ (R02291, EC 1.2.1.11). Catalysed by aspartate-semialdehyde dehydrogenase: RsTaC01_0649.

The pathway described above: Cysteine and methionine metabolism - Candidatus Paraimprobicoccus trichonymphae
KEGG pathway ptrh00270
Class: Metabolism > Amino acid metabolism
